Malonyl-CoA biosynthesis in Macrostomum lignano

Class: Lipid metabolism. Proteins placed by automatic annotation (unreviewed entries).

Sub-pathway: malonyl-CoA from acetyl-CoA
Step 1 of 1: biotin carboxylase (EC 6.3.4.14); acetyl-CoA carboxylase (EC 6.4.1.2). Genes: A0A1I8GVM4, A0A1I8HS05, A0A1I8HT61, BOX15_Mlig015514g1 (A0A267EW51), BOX15_Mlig028557g1 (A0A267FT83), BOX15_Mlig009739g6 (A0A267GFB7)
  N(6)-biotinyl-L-lysyl-[protein] + hydrogencarbonate + ATP = N(6)-carboxybiotinyl-L-lysyl-[protein] + ADP + phosphate + H(+) [RHEA:13501]
  hydrogencarbonate + acetyl-CoA + ATP = malonyl-CoA + ADP + phosphate + H(+) [RHEA:11308]
